Clusters of the STRING functional association network
Organism: Arabidopsis thaliana

Methylglyoxal catabolic process to lactate, and DJ-1/PfpI: GLX2-1, GLX2-2, GLX1, T6D22.20, GLX2-4, DJ1C, F1N21.10, DJ1F, DJ1D, DJ1B, GLX2-5, DJ1E
Methylglyoxal catabolic process to D-lactate via S-lactoyl-glutathione, and Deglycase PfpI: GLX2-2, GLX1, T6D22.20, DJ1F, GLX2-5, DJ1E
Superoxide dismutase activity, and Endoribonuclease YbeY: AT5G38747, F4J1H2_ARATH, F4JHF1_ARATH, MSD1, FSD1, CSD1, CSD3, STR18, FSD3, FSD2, MSD2
Superoxide dismutase activity: MSD1, FSD1, CSD1, CSD3, FSD3, FSD2
Glutathione metabolic process, and Glutathione peroxidase: GSTU21, GPX2, GPX3, TCHQD, GSTF9, LAP1, GSTF6, GSTF10, NIT4, GSH1, GSH2, GSTU5, GSTF2, GGT2, GSTL1, GSTU12, GGCT2;2, GGCT2;3, GSTF4, GGCT2;1, MPA1, GPX4, GPX8, LAP3, GGT1, LAP2, GSTF8, GSTF11, SUVH8, GSTF14, GSTU28, GSTU10, GGT4, GSTU11, OXP1, K21C13.21, K21C13.18, GSTU13, GSTU14, GSTU15, GPX5, GSTL3, GSTF13, GGT3, GSTL2, GSTU23, CYSC1, GSTU24, GSTU25, GSTF3, GSTF7, GSTF5, GPX7, GSTU16, GSTT1, GSTU19, GSTU7, GSTU4, GSTU1
Glutathione transferase activity: GSTU21, GPX2, GPX3, TCHQD, GSTF9, GSTF6, GSTF10, GSTU5, GSTF2, GSTL1, GSTU12, GSTF4, GPX4, GPX8, GSTF8, GSTF11, GSTF14, GSTU28, GSTU11, K21C13.21, K21C13.18, GSTU13, GSTU14, GSTU15, GPX5, GSTL3, GSTF13, GSTL2, GSTU23, GSTU24, GSTU25, GSTF3, GSTF7, GPX7, GSTT1, GSTU19, GSTU7, GSTU4, GSTU1
Glutathione transferase activity: GSTU21, GPX2, GPX3, TCHQD, GSTF9, GSTF6, GSTF10, GSTU5, GSTF2, GSTL1, GSTU12, GPX4, GPX8, GSTF8, GSTF11, GSTF14, GSTU28, GSTU11, K21C13.21, K21C13.18, GSTU13, GSTU14, GPX5, GSTL3, GSTL2, GSTU24, GSTU25, GSTF7, GPX7, GSTT1, GSTU19, GSTU7, GSTU4, GSTU1
Toxin catabolic process, and Glutathione peroxidase: GPX2, GPX3, GSTF9, GSTF6, GSTF10, GSTU5, GSTF2, GSTL1, GSTU12, GPX4, GPX8, GSTF8, GSTF11, GSTU28, GSTU11, GSTU13, GPX5, GSTL3, GSTL2, GSTU24, GSTU25, GSTF7, GPX7, GSTT1, GSTU19, GSTU7, GSTU4, GSTU1
Glutathione S-transferase, N-terminal domain, and Glutathione peroxidase activity: GPX3, GSTF9, GSTF6, GSTF10, GSTU5, GSTF2, GSTL1, GPX4, GPX8, GSTF8, GSTF11, GSTU11, GSTU13, GPX5, GSTL3, GSTU24, GSTU25, GSTF7, GPX7, GSTU19, GSTU7, GSTU4, GSTU1
Glutathione S-transferase, N-terminal domain, and Glutathione peroxidase: GPX3, GSTF6, GSTF2, GSTL1, GPX8, GSTF8, GSTU11, GPX5, GSTL3, GSTU24, GSTU25, GSTF7, GSTU19, GSTU7, GSTU4, GSTU1
Mixed, incl. Glutathione peroxidase, and Camalexin binding: GPX3, GSTF6, GPX5, GSTU24, GSTF7, GSTU4
Mixed, incl. Camalexin binding, and Glutathione peroxidase: GSTF2, GPX8, GSTF8, GSTU19, GSTU7
Glutathione peroxidase activity, and Glutathione binding: GSTF9, GSTF10, GSTU5, GPX4, GSTF11, GSTU13, GPX7
Mixed, incl. Glutathione S-transferase T1/2/3, and Glutathione S-transferase L1/2/3: GPX2, GSTU12, GSTU28, GSTL2, GSTT1
Mixed, incl. Ribosomal_L31e, and Ribosomal protein L7A/L8: RPL13B, RPL7AA, RPL17B, RPL31C, RPL7B, RPL8C, RPL10AA
Glutathione S-transferase Omega/GSH, and Glutathione S-transferase, C-terminal domain: GSTU21, TCHQD, GSTF14, K21C13.21, K21C13.18
Glutathione synthesis and recycling, and Peptidase M17, leucine aminopeptidase: LAP1, GSH1, GSH2, GGT2, GGCT2;2, GGCT2;3, GGCT2;1, MPA1, LAP3, GGT1, LAP2, GGT4, OXP1, GGT3
Glutathione biosynthesis, and Leukotriene C4 gamma-glutamyl transferase activity: GSH1, GSH2, GGT2, MPA1, GGT1, LAP2
Tyrosine catabolism, and Glutathione S-transferases, class Zeta: HPD, FAH, HGO, GSTZ1, GSTZ2
Mixed, incl. Positive regulation of hydrogen peroxide biosynthetic process, and L-ascorbate oxidase, plants: F1E22.17, T5J17.9, Q8VZ08_ARATH, K21C13.9, GSTU18, F21F14.100, F13E7.17, FAD-OXR
Detoxification of Reactive Oxygen Species, and SelR domain: F4J466_ARATH, F4J8W8_ARATH, T4C9.10, PER1, NTRC, TXND9, TO1, T12H20.5, MSR4, OFUT30, TRX2, TRX5, NTR2, NTR1, T22H22.20, PRXIIA, MSRB9, GRXS13, MSRB6, CXXS2, SRX, ATJ10, T4D2.150, ACHT2, CXXS1, ACHT1, GRXC4, TO2, PRXIIE, T29A15.190, BAS1, MSRB2, 2-Cys_Prx_B, MSRB1, TRX9, MBK23.3, MPK23.3, MYC6.19, K19E1.4, MBD2.4, GRXC2, PRXQ, MCB17.16, T5P19.70, MSRA3, MRSA2, PRXIIF, TRX-M4, GAT1-2, CDSP32, MSRA5, F7O18.27, PRXIIC, F17M5.50, PRXIIB, TRXF1, MSRB5, QSOX2
Mixed, incl. Protein repair, and Antioxidant: F4J466_ARATH, F4J8W8_ARATH, T4C9.10, PER1, NTRC, TXND9, TO1, T12H20.5, MSR4, OFUT30, TRX2, TRX5, NTR2, NTR1, PRXIIA, MSRB9, GRXS13, MSRB6, CXXS2, SRX, T4D2.150, CXXS1, ACHT1, GRXC4, TO2, PRXIIE, T29A15.190, BAS1, MSRB2, 2-Cys_Prx_B, MSRB1, TRX9, MPK23.3, MYC6.19, K19E1.4, GRXC2, PRXQ, MCB17.16, T5P19.70, MSRA3, MRSA2, PRXIIF, TRX-M4, GAT1-2, CDSP32, MSRA5, F17M5.50, PRXIIB, TRXF1, MSRB5, QSOX2
Protein repair, and Antioxidant: F4J466_ARATH, F4J8W8_ARATH, T4C9.10, PER1, NTRC, TO1, MSR4, TRX2, TRX5, NTR2, NTR1, PRXIIA, MSRB9, GRXS13, MSRB6, CXXS2, SRX, T4D2.150, CXXS1, ACHT1, GRXC4, TO2, PRXIIE, T29A15.190, BAS1, MSRB2, 2-Cys_Prx_B, MSRB1, MPK23.3, K19E1.4, GRXC2, PRXQ, T5P19.70, MSRA3, MRSA2, PRXIIF, TRX-M4, GAT1-2, CDSP32, MSRA5, PRXIIB, TRXF1, MSRB5
Protein repair, and Peroxiredoxin activity: PER1, NTRC, TO1, MSR4, TRX2, TRX5, NTR2, NTR1, PRXIIA, MSRB9, GRXS13, MSRB6, SRX, T4D2.150, CXXS1, ACHT1, GRXC4, TO2, PRXIIE, T29A15.190, BAS1, MSRB2, 2-Cys_Prx_B, MSRB1, K19E1.4, GRXC2, PRXQ, MSRA3, MRSA2, PRXIIF, TRX-M4, GAT1-2, CDSP32, MSRA5, PRXIIB, TRXF1, MSRB5
Antioxidant, and Inflammasomes: PER1, NTRC, TO1, TRX2, TRX5, NTR2, NTR1, PRXIIA, GRXS13, SRX, CXXS1, ACHT1, GRXC4, TO2, PRXIIE, T29A15.190, BAS1, 2-Cys_Prx_B, GRXC2, PRXQ, PRXIIF, TRX-M4, GAT1-2, CDSP32, PRXIIB, TRXF1, MSRB5
Mixed, incl. Antioxidant, and Thioredoxin reductase: PER1, NTRC, TO1, TRX2, NTR2, NTR1, PRXIIA, SRX, ACHT1, GRXC4, TO2, PRXIIE, T29A15.190, BAS1, 2-Cys_Prx_B, PRXQ, PRXIIF, TRX-M4, CDSP32, PRXIIB, TRXF1, MSRB5
Mixed, incl. Antioxidant, and Thioredoxin reductase: NTRC, TO1, NTR2, NTR1, SRX, ACHT1, TO2, PRXIIE, T29A15.190, BAS1, 2-Cys_Prx_B, PRXQ, PRXIIF, TRX-M4, CDSP32, TRXF1
Antioxidant, and Detection of redox state: NTRC, TO1, SRX, ACHT1, PRXIIE, BAS1, 2-Cys_Prx_B, PRXQ, PRXIIF, CDSP32
Alkyl hydroperoxide reductase subunit C/ Thiol specific antioxidant, and Thioredoxin reductase: NTRC, PRXIIE, BAS1, PRXQ, CDSP32
Peptide methionine sulfoxide reductase, and SelR domain: MSR4, MSRB6, MSRB2, MSRB1, MSRA3, MSRA5
Mixed, incl. Ribosomal protein L26/L24, eukaryotic/archaeal, and Ribosomal protein L10e: RPL26A, RPP0C, RPP1A, RPL10C, RPL30C
Mixed, incl. Rubredoxin domain, and Glutaredoxin active site: VIII-2, THM1, MED24.18, HSP70-18, F20D21.31
Mixed, incl. EF hand, and Peptide methionine sulfoxide reductase: PPI2, bZIP6, MSRA1, CML15, CML1, MSRB4
Mixed, incl. Rubredoxin domain, and ATP-dependent protease La (LON) substrate-binding domain: PRXIID, GRXS2, BHLH76, K3K7.19, GRXC3, F1B16.1, T23E23.1, T22P22.40
Mixed, incl. PsbP, and Nonaspanin (TM9SF): PPD4, ACHT4, TMN10, SOT6, RABA5B
Mixed, incl. Vitamin B6 metabolism, and ZNRF4 /RNF13/RNF167, PA domain: RMR5, RMR3, F9C16.23, F14I23.20, T22D6_100, F16M14.11, PDX11, OTU8, GULLO6, RMR4, PLR1, PS2, NDA1, PDX13, PDX2, PHR2, PK, CBSCBS2, PEPC1, PPOX1-2, WRKY72, sks5, T16L4.40, CYP89A6, CYP89A7, PDX12, PPOX2-2
Vitamin B6 metabolism: F16M14.11, PDX11, PS2, PDX13, PDX2, PK, PEPC1, PPOX1-2, T16L4.40, PDX12, PPOX2-2
Pyridoxine metabolic process: PDX11, PDX13, PDX2, PK, PPOX1-2, PDX12
Mixed, incl. Ribosomal L27e protein family, and Ribosomal protein S23, eukaryotic/archaeal: RPS23B, RPS2C, RPL27C, RPS7A, RPS9B
Mixed, incl. ZNRF4 /RNF13/RNF167, PA domain, and Photoreactive repair: RMR5, RMR3, F14I23.20, T22D6_100, GULLO6, RMR4, PHR2, CBSCBS2, WRKY72, sks5, CYP89A6, CYP89A7
